One subsystem of Path2Models BMID000000141085, a genome-scale metabolic model of Emericella nidulans (strain FGSC A4 / ATCC 38163 / CBS 112.46 / NRRL 194 / M139): 2 reactions and 2 genes.
The model assigns no subsystems; reactions are grouped by the KEGG pathway of their KEGG reaction, so a group may be only a fragment of its pathway. Arrows are two-way because the pipeline did not curate directions.

reaction | equation | compartment | EC | gene rule | PMID
CMP-2-aminoethylphosphonate:1,2-diacylglycerol ethanolaminephosphotransferase | H(+) + CMP + Diacylglyceryl-2-aminoethylphosphonate <-> 1,2-diacyl-sn-glycerol + CMP-2-aminoethylphosphonate | intracellular | 2.7.8.1 | AN4778_2 | -
CTP:ethanolamine-phosphate cytidylyltransferase | H(+) + diphosphate(3-) + CMP-2-aminoethylphosphonate <-> (2-aminoethyl)phosphonic acid zwitterion + CTP(3-) | intracellular | 2.7.7.14 | AN4303_2 | -

Genes: AN4303_2, AN4778_2

Subsystem: Phosphonate and phosphinate metabolism